One subsystem of AGORA2 Rhodococcus erythropolis BG43, a genome-scale metabolic model of Rhodococcus erythropolis BG43, version 2.01: 12 reactions and 13 genes.

- D-ribulose 5-phosphate(2-) => 3,4-dihydroxy-2-butanone 4-phosphate + Formate + H+ in the cytosol. 3,4-Dihydroxy-2-butanone-4-phosphate synthase (EC 4.1.99.12), encoded by Rhodococcus_erythropolis_BG43__.RAST.CDS.2888 and Rhodococcus_erythropolis_BG43__.RAST.CDS.2888. MetaNetX MNXR26412.
- 4-(1-D-Ribitylamino)-5-aminouracil + 3,4-dihydroxy-2-butanone 4-phosphate => 6,7-Dimethyl-8-(1-D-ribityl)lumazine + 2 H2O + phosphate in the cytosol. riboflavin synthase (EC 2.5.1.9), encoded by Rhodococcus_erythropolis_BG43__.RAST.CDS.3852 or Rhodococcus_erythropolis_BG43__.RAST.CDS.2889. MetaNetX MNXR82301.
- 2 6,7-Dimethyl-8-(1-D-ribityl)lumazine => 4-(1-D-Ribitylamino)-5-aminouracil + Riboflavin in the cytosol. riboflavin synthase (EC 2.5.1.9), encoded by Rhodococcus_erythropolis_BG43__.RAST.CDS.2887. MetaNetX MNXR84099.
- ATP + Riboflavin => ADP + FMN + H+ in the cytosol. Riboflavin Kinase (EC 2.7.1.26), encoded by Rhodococcus_erythropolis_BG43__.RAST.CDS.2536 and Rhodococcus_erythropolis_BG43__.RAST.CDS.2536. KEGG R00549; MetaNetX MNXR103429.
- ATP + FMN + H+ => FAD + Diphosphate in the cytosol. FMN Adenylyltransferase (EC 2.7.7.2), encoded by Rhodococcus_erythropolis_BG43__.RAST.CDS.2536 and Rhodococcus_erythropolis_BG43__.RAST.CDS.2536. Rhea 17240; KEGG R00161; MetaNetX MNXR95501.
- FMN + H+ + NADH => Reduced FMN + NAD+ in the cytosol. FMN reductase (EC 1.5.1.29), encoded by Rhodococcus_erythropolis_BG43__.RAST.CDS.4815. MetaNetX MNXR69003.
- 4 Fe2+ + 4 H+ + O2 => 4 Fe3+ + 2 H2O in the cytosol. Ferroxidase (EC 1.16.3.1), encoded by Rhodococcus_erythropolis_BG43__.RAST.CDS.1281. MetaNetX MNXR2250.
- GTP + 3 H2O => 2,5-Diamino-6-hydroxy-4-(5-phosphoribosylamino)-pyrimidine + Formate + 2 H+ + Diphosphate in the cytosol. GTP cyclohydrolase II (EC 3.5.4.25), encoded by Rhodococcus_erythropolis_BG43__.RAST.CDS.2888. MetaNetX MNXR2835.
- 2,5-Diamino-6-hydroxy-4-(5-phosphoribosylamino)-pyrimidine + H2O + H+ => 5-Amino-6-(5-phosphoribosylamino)uracil + Ammonium in the cytosol. diaminohydroxyphosphoribosylaminopyrimidine deaminase (EC 3.5.4.26), encoded by Rhodococcus_erythropolis_BG43__.RAST.CDS.2886 and Rhodococcus_erythropolis_BG43__.RAST.CDS.2886. MetaNetX MNXR82287.
- 5-Amino-6-(5-phosphoribosylamino)uracil + H+ + NADPH => 5-Amino-6-(5-phosphoribitylamino)uracil + NADP+ in the cytosol. 5-amino-6-(5-phosphoribosylamino)uracil reductase (EC 1.1.1.193), encoded by Rhodococcus_erythropolis_BG43__.RAST.CDS.2886. MetaNetX MNXR745.
- ATP + GTP => AMP + Guanosine 3-diphosphate 5-triphosphate + H+ in the cytosol. GTP diphosphokinase (EC 2.7.6.5), encoded by Rhodococcus_erythropolis_BG43__.RAST.CDS.2794 or (Rhodococcus_erythropolis_BG43__.RAST.CDS.1860 or Rhodococcus_erythropolis_BG43__.RAST.CDS.3881). MetaNetX MNXR69192.
- H2O + NMN => phosphate + N-Ribosylnicotinamide in the cytosol. 5-Nucleotidase (dTMP) (EC 3.1.3.35, 3.1.3.5, 3.1.3.89), encoded by Rhodococcus_erythropolis_BG43__.RAST.CDS.6165 or Rhodococcus_erythropolis_BG43__.RAST.CDS.310. MetaNetX MNXR15016.

Subsystem: Vitamin B2 metabolism